One subsystem of Gut microbiome atlas model msp_0067, a genome-scale metabolic model of Prevotella sp. 109 & CAG:255 (metagenomic species pangenome msp_0067): 9 reactions.
The model file names no subsystems; reactions are grouped by the subsystem or pathway that their identifiers have in BiGG, VMH, KEGG or MetaCyc, so a group may be only a fragment of its pathway.

1. Palmitoyl-CoA:oxygen 2-oxidoreductase, EC 1.3.3.6, 1.3.99.3, 1.3.99.13, 1.3.99.-
   FADH2 + (2E)-Hexadecenoyl-CoA => FAD + Palmitoyl-CoA  (cytosol)

2. (S)-3-Hydroxybutanoyl-CoA hydro-lyase, EC 4.2.1.17
   (S)-3-Hydroxybutyryl-CoA <=> H2O + Crotonyl-CoA  (cytosol)

3. Butanoyl-CoA:oxygen 2-oxidoreductase, EC 1.3.3.6, 1.3.99.2, 1.3.99.3, 1.3.99.-
   Crotonyl-CoA + FADH2 => FAD + Butyryl-CoA  (cytosol)

4. Octanoyl-CoA:oxygen 2-oxidoreductase, EC 1.3.3.6, 1.3.99.3, 1.3.99.13, 1.3.99.-
   FADH2 + (2E)-Octenoyl-CoA => FAD + Octanoyl-CoA  (cytosol)

5. Lauroyl-CoA:(acceptor) 2,3-oxidoreductase, EC 1.3.3.6, 1.3.99.3, 1.3.99.13, 1.3.99.-
   FADH2 + (2E)-Dodecenoyl-CoA => FAD + Lauroyl-CoA  (cytosol)

6. Tetradecanoyl-CoA:(acceptor) 2,3-oxidoreductase, EC 1.3.3.6, 1.3.99.3, 1.3.99.13, 1.3.99.-
   FADH2 + (2E)-Tetradecenoyl-CoA => FAD + Myristoyl-CoA  (cytosol)

7. Hexanoyl-CoA:(acceptor) 2,3-oxidoreductase, EC 1.3.3.6, 1.3.99.2, 1.3.99.3, 1.3.99.13, 1.3.99.-
   FADH2 + (2E)-Hexenoyl-CoA => FAD + Hexanoyl-CoA  (cytosol)

8. Decanoyl-CoA:(acceptor) 2,3-oxidoreductase, EC 1.3.3.6, 1.3.99.3, 1.3.99.13, 1.3.99.-
   FADH2 + (2E)-Decenoyl-CoA => FAD + Decanoyl-CoA  (cytosol)

9. Rubredoxin:NAD+ oxidoreductase, EC 1.18.1.1, 1.18.1.4
   NAD + Reduced rubredoxin <=> NADH + H+ + Oxidized rubredoxin  (cytosol)

Subsystem: Fatty Acid Degradation